# Pentose and glucuronate interconversions - Vitreoscilla stercoraria
KEGG pathway vst00040
Organism: Vitreoscilla stercoraria (Prokaryotes > Bacteria > Betaproteobacteria > Vitreoscilla)
Projected from a reference pathway through KEGG orthologs, so not all of it need apply to this organism.
Class: Metabolism > Carbohydrate metabolism

## Reactions
* D-Glucose 1-phosphate => UDP-glucose. UTP + D-Glucose 1-phosphate <=> Diphosphate + UDP-glucose (R00289, EC 2.7.7.9). Catalysed by UTP--glucose-1-phosphate uridylyltransferase: galU (LVJ81_00485).
* D-Ribulose 5-phosphate <=> D-Xylulose 5-phosphate (R01529, EC 5.1.3.1). Catalysed by ribulose-phosphate 3-epimerase: rpe (LVJ81_08770).
